MapMan bin: Chromatin organisation > nucleosome remodeling > SWR1 chromatin remodeling complex > component ARP6
Species: Zea mays
Database: MapMan bin assignment (MapMan store resource 537)
Identifier: 12.4.4.4
Parent bin: Chromatin organisation > nucleosome remodeling > SWR1 chromatin remodeling complex

Genes assigned to this bin (1):
- LOC100284728 (uncharacterized LOC100284728)
